Pathway: Histidine metabolism - Cellulomonas iranensis
KEGG pathway cira00340
Organism: Cellulomonas iranensis (Prokaryotes > Bacteria > Actinomycetota > Cellulomonas)
The steps and any description are KEGG's general ones. This genome's genes are matched to them by orthology.
Class: Metabolism > Amino acid metabolism

Histidine biosynthesis, PRPP => histidine (module M00026, complete in this genome):
(1) 5-Phospho-alpha-D-ribose 1-diphosphate <=> 1-(5-Phospho-D-ribosyl)-ATP. 1-(5-Phospho-D-ribosyl)-ATP + Diphosphate <=> ATP + 5-Phospho-alpha-D-ribose 1-diphosphate (R01071, EC 2.4.2.17). Catalysed by ATP phosphoribosyltransferase: hisG (LFM56_08915).
(2) 1-(5-Phospho-D-ribosyl)-ATP => Phosphoribosyl-AMP. 1-(5-Phospho-D-ribosyl)-ATP + H2O <=> Phosphoribosyl-AMP + Diphosphate (R04035, EC 3.6.1.31). Catalysed by phosphoribosyl-ATP pyrophosphohydrolase: LFM56_08920.
(3) Phosphoribosyl-AMP => 5-(5-Phospho-D-ribosylaminoformimino)-1-(5-phosphoribosyl)-imidazole-4-carboxamide. Phosphoribosyl-AMP + H2O <=> 5-(5-Phospho-D-ribosylaminoformimino)-1-(5-phosphoribosyl)-imidazole-4-carboxamide (R04037, EC 3.5.4.19). Catalysed by phosphoribosyl-AMP cyclohydrolase: hisI (LFM56_08070).
(4) 5-(5-Phospho-D-ribosylaminoformimino)-1-(5-phosphoribosyl)-imidazole-4-carboxamide <=> N-(5'-Phospho-D-1'-ribulosylformimino)-5-amino-1-(5''-phospho-D-ribosyl)-4-imidazolecarboxamide (R04640, EC 5.3.1.16). Catalysed by phosphoribosyl isomerase A: priA (LFM56_10245).
(5) N-(5'-Phospho-D-1'-ribulosylformimino)-5-amino-1-(5''-phospho-D-ribosyl)-4-imidazolecarboxamide => D-erythro-1-(Imidazol-4-yl)glycerol 3-phosphate. N-(5'-Phospho-D-1'-ribulosylformimino)-5-amino-1-(5''-phospho-D-ribosyl)-4-imidazolecarboxamide + L-Glutamine <=> D-erythro-1-(Imidazol-4-yl)glycerol 3-phosphate + 1-(5'-Phosphoribosyl)-5-amino-4-imidazolecarboxamide + L-Glutamate (R04558, EC 4.3.2.10). Catalysed by imidazole glycerol-phosphate synthase subunit HisF: hisF (LFM56_08050); imidazole glycerol-phosphate synthase subunit HisH: hisH (LFM56_10250).
(6) D-erythro-1-(Imidazol-4-yl)glycerol 3-phosphate => 3-(Imidazol-4-yl)-2-oxopropyl phosphate. D-erythro-1-(Imidazol-4-yl)glycerol 3-phosphate <=> 3-(Imidazol-4-yl)-2-oxopropyl phosphate + H2O (R03457, EC 4.2.1.19). Catalysed by imidazoleglycerol-phosphate dehydratase: hisB (LFM56_10260).
(7) 3-(Imidazol-4-yl)-2-oxopropyl phosphate <=> L-Histidinol phosphate. L-Histidinol phosphate + 2-Oxoglutarate <=> 3-(Imidazol-4-yl)-2-oxopropyl phosphate + L-Glutamate (R03243, EC 2.6.1.9). Catalysed by histidinol-phosphate aminotransferase: hisC (LFM56_00935), LFM56_10265.
(8) L-Histidinol phosphate => L-Histidinol. L-Histidinol phosphate + H2O <=> L-Histidinol + Orthophosphate (R03013, EC 3.1.3.15). Catalysed by histidinol-phosphatase: hisN (LFM56_12200).
(9) L-Histidinol => L-Histidinal. L-Histidinol + NAD+ <=> L-Histidinal + NADH + H+ (R03012, EC 1.1.1.23). Catalysed by histidinol dehydrogenase: hisD (LFM56_10275).
(10) L-Histidinal => L-Histidine. L-Histidinal + H2O + NAD+ <=> L-Histidine + NADH + H+ (R01163, EC 1.1.1.23). Catalysed by histidinol dehydrogenase: hisD.

Modules complete in this genome:
- Histidine biosynthesis, PRPP => histidine (M00026)
